MapMan bin: Photosynthesis > photophosphorylation > chlororespiration > NADH dehydrogenase-like (NDH) complex > membrane subcomplex M > component NdhC
Species: Triticum aestivum
Database: MapMan bin assignment (PLAZA 5.0)
Identifier: 1.1.8.1.1.3
Parent bin: Photosynthesis > photophosphorylation > chlororespiration > NADH dehydrogenase-like (NDH) complex > membrane subcomplex M

Genes assigned to this bin (7):
ndhC, TraesCS5D03G0015500, TraesCS5A03G0950700, TraesCS4A03G0383700, TraesCS3B03G0445800, TraesCS1D03G0340200, TraesCS5A03G0951400
